Dimethylallyl diphosphate biosynthesis in Nitrosopumilus ureiphilus

Class: Isoprenoid biosynthesis. Proteins placed by automatic annotation (unreviewed entries).

Other members. Genes: C5F50_02275 (A0A7D5M384)
